Organism: Mucilaginibacter pineti. Proteins placed by automatic annotation (unreviewed entries).

Sub-pathway: GMP from XMP (L-Gln route)
Step 1 of 1: GMP synthase (glutamine-hydrolyzing) (EC 6.3.5.2). Genes: guaA (SAMN05216464_11481, A0A1G7J7B0)
  XMP + L-glutamine + ATP + H2O = GMP + L-glutamate + AMP + diphosphate + 2 H(+) [RHEA:11680]

Pathway: GMP biosynthesis (purine metabolism) in Mucilaginibacter pineti.
